Tetrahydrofolate interconversion in Pseudomonas pohangensis

Class: One-carbon metabolism. Proteins placed by automatic annotation (unreviewed entries).

Member: glycine hydroxymethyltransferase (EC 2.1.2.1). Genes: glyA (SAMN05216296_0303, A0A1H2E1U5)
  (6R)-5,10-methylene-5,6,7,8-tetrahydrofolate + glycine + H2O = (6S)-5,6,7,8-tetrahydrofolate + L-serine [RHEA:15481]
Member: methylenetetrahydrofolate reductase (NADH) (EC 1.5.1.54); methylenetetrahydrofolate reductase [NAD(P)H] (EC 1.5.1.20). Genes: SAMN05216296_2997 (A0A1H2HGU2)
  (6S)-5-methyl-5,6,7,8-tetrahydrofolate + NAD(+) = (6R)-5,10-methylene-5,6,7,8-tetrahydrofolate + NADH + H(+) [RHEA:19821]
Member: methenyltetrahydrofolate cyclohydrolase (EC 3.5.4.9); methylenetetrahydrofolate dehydrogenase (NADP(+)) (EC 1.5.1.5). Genes: folD (SAMN05216296_1333, A0A1H2F5C5)
  (6R)-5,10-methenyltetrahydrofolate + H2O = (6R)-10-formyltetrahydrofolate + H(+) [RHEA:23700]
  (6R)-5,10-methylene-5,6,7,8-tetrahydrofolate + NADP(+) = (6R)-5,10-methenyltetrahydrofolate + NADPH [RHEA:22812]
